A KEGG organism pathway
Organism: Myotis davidii (David's myotis) (Eukaryotes > Animals > Mammals > Chiroptera)
The steps and any description are KEGG's general ones. This genome's genes are matched to them by orthology.

Reaction sequence 1:
1. trans,trans-Farnesyl diphosphate => Presqualene diphosphate. 2 trans,trans-Farnesyl diphosphate <=> Diphosphate + Presqualene diphosphate (R00702, EC 2.5.1.21). Catalysed by farnesyl-diphosphate farnesyltransferase: FDFT1 (102770912).
2. Presqualene diphosphate => Squalene. Presqualene diphosphate + NADPH + H+ <=> Diphosphate + Squalene + NADP+ (R02872, EC 2.5.1.21). Catalysed by farnesyl-diphosphate farnesyltransferase: FDFT1.
3. Squalene => (S)-2,3-Epoxysqualene. Squalene + Oxygen + [Reduced NADPH---hemoprotein reductase] <=> (S)-2,3-Epoxysqualene + [Oxidized NADPH---hemoprotein reductase] + H2O (R02874, EC 1.14.14.17). Catalysed by squalene monooxygenase: SQLE (102766276).
4. (S)-2,3-Epoxysqualene <=> Lanosterol (R03199, EC 5.4.99.7). Catalysed by lanosterol synthase: LSS (102755441).
5. Lanosterol => 4,4-Dimethyl-5alpha-cholesta-8,14,24-trien-3beta-ol. Lanosterol + 3 [Reduced NADPH---hemoprotein reductase] + 3 Oxygen <=> 4,4-Dimethyl-5alpha-cholesta-8,14,24-trien-3beta-ol + Formate + 3 [Oxidized NADPH---hemoprotein reductase] + 4 H2O (R05640, EC 1.14.14.154). Catalysed by sterol 14alpha-demethylase: 102765294.
6. 4,4-Dimethyl-5alpha-cholesta-8,14,24-trien-3beta-ol => 14-Demethyllanosterol. 14-Demethyllanosterol + NADP+ <=> 4,4-Dimethyl-5alpha-cholesta-8,14,24-trien-3beta-ol + NADPH + H+ (R05639, EC 1.3.1.70). Catalysed by Delta14-sterol reductase: TM7SF2 (102774135); Delta14-sterol reductase (lamin-B receptor): LBR (102768045).
7. 14-Demethyllanosterol => 4alpha-Methylzymosterol-4-carboxylate. 14-Demethyllanosterol + 6 Ferrocytochrome b5 + 3 Oxygen + 6 H+ <=> 4alpha-Methylzymosterol-4-carboxylate + 6 Ferricytochrome b5 + 4 H2O (R07509, EC 1.14.18.9). Catalysed by methylsterol monooxygenase: MSMO1 (102755773).
8. 4alpha-Methylzymosterol-4-carboxylate => 3-Keto-4-methylzymosterol. 4alpha-Methylzymosterol-4-carboxylate + NADP+ <=> 3-Keto-4-methylzymosterol + NADPH + H+ + CO2 (R07494, EC 1.1.1.170). Catalysed by sterol-4alpha-carboxylate 3-dehydrogenase (decarboxylating): NSDHL (102771848).
9. 3-Keto-4-methylzymosterol => 4alpha-Methylzymosterol. 3-Keto-4-methylzymosterol + NADPH + H+ <=> 4alpha-Methylzymosterol + NADP+ (R07495, EC 1.1.1.270). Catalysed by 17beta-estradiol 17-dehydrogenase / 3beta-hydroxysteroid 3-dehydrogenase: HSD17B7 (102767046).
10. 4alpha-Methylzymosterol => 4alpha-Carboxy-5alpha-cholesta-8,24-dien-3beta-ol. 4alpha-Methylzymosterol + 6 Ferrocytochrome b5 + 3 Oxygen + 6 H+ <=> 4alpha-Carboxy-5alpha-cholesta-8,24-dien-3beta-ol + 6 Ferricytochrome b5 + 4 H2O (R12403, EC 1.14.18.9). Catalysed by methylsterol monooxygenase: MSMO1.
11. 4alpha-Carboxy-5alpha-cholesta-8,24-dien-3beta-ol => Zymosterone. 4alpha-Carboxy-5alpha-cholesta-8,24-dien-3beta-ol + NADP+ <=> Zymosterone + NADPH + H+ + CO2 (R12404, EC 1.1.1.170). Catalysed by sterol-4alpha-carboxylate 3-dehydrogenase (decarboxylating): NSDHL.
12. Zymosterone => Zymosterol. Zymosterone + NADPH + H+ <=> Zymosterol + NADP+ (R12405, EC 1.1.1.270). Catalysed by 17beta-estradiol 17-dehydrogenase / 3beta-hydroxysteroid 3-dehydrogenase: HSD17B7.
13. Zymosterol <=> 5alpha-Cholest-8-en-3beta-ol. Zymosterol + NADPH + H+ <=> 5alpha-Cholest-8-en-3beta-ol + NADP+ (R07498, EC 1.3.1.72). Catalysed by Delta24-sterol reductase: DHCR24 (102763230).
14. 5alpha-Cholest-8-en-3beta-ol => Lathosterol. Lathosterol <=> 5alpha-Cholest-8-en-3beta-ol (R03353, EC 5.3.3.5). Catalysed by cholestenol Delta-isomerase: EBP (102762613).
15. Lathosterol => 7-Dehydrocholesterol. Lathosterol + 2 Ferrocytochrome b5 + Oxygen + 2 H+ <=> 7-Dehydrocholesterol + 2 Ferricytochrome b5 + 2 H2O (R07215, EC 1.14.19.20). Catalysed by Delta7-sterol 5-desaturase: SC5D (102754805).
16. 7-Dehydrocholesterol => Cholesterol. Cholesterol + NAD+ <=> 7-Dehydrocholesterol + NADH + H+ (R01451, EC 1.3.1.21). Catalysed by 7-dehydrocholesterol reductase: DHCR7 (102760533). Alternatively: Cholesterol + NADP+ <=> 7-Dehydrocholesterol + NADPH + H+ (R01456, EC 1.3.1.21). Catalysed by 7-dehydrocholesterol reductase: DHCR7.

Reaction sequence 2:
1. 7-Dehydrocholesterol => Vitamin D3. 7-Dehydrocholesterol + hn <=> Vitamin D3 (R03311). Non-enzymatic.
2. Vitamin D3 => Calcidiol. Calcidiol + [Oxidized NADPH---hemoprotein reductase] + H2O <=> Vitamin D3 + [Reduced NADPH---hemoprotein reductase] + Oxygen (R03611, EC 1.14.14.24). Catalysed by vitamin D 25-hydroxylase: 102762858.
3. Calcidiol => Calcitriol. Calcidiol + 2 Reduced adrenal ferredoxin + 2 H+ + Oxygen <=> Calcitriol + Oxidized adrenal ferredoxin + H2O (R03610, EC 1.14.15.18). Catalysed by calcidiol 1-monooxygenase (25-hydroxyvitamin D3 1alpha-hydroxylase): 102757775.

Further reactions:
* Obtusifoliol => 4alpha-Methyl-5alpha-ergosta-8,14,24(28)-trien-3beta-ol. Obtusifoliol + 3 [Reduced NADPH---hemoprotein reductase] + 3 Oxygen <=> 4alpha-Methyl-5alpha-ergosta-8,14,24(28)-trien-3beta-ol + Formate + 3 [Oxidized NADPH---hemoprotein reductase] + 4 H2O (R05731, EC 1.14.14.154). Catalysed by sterol 14alpha-demethylase: 102765294.
* 4alpha-Methyl-5alpha-ergosta-8,14,24(28)-trien-3beta-ol => 4alpha-Methylfecosterol. 4alpha-Methyl-5alpha-ergosta-8,14,24(28)-trien-3beta-ol + NADPH + H+ <=> 4alpha-Methylfecosterol + NADP+ (R07483, EC 1.3.1.70). Catalysed by Delta14-sterol reductase: TM7SF2.
* 4alpha-Methylfecosterol <=> 24-Methylenelophenol (R07484, EC 5.3.3.5). Catalysed by cholestenol Delta-isomerase: EBP.
* Delta7-Avenasterol => 5-Dehydroavenasterol. Delta7-Avenasterol + 2 Ferrocytochrome b5 + Oxygen + 2 H+ <=> 5-Dehydroavenasterol + 2 Ferricytochrome b5 + 2 H2O (R07486, EC 1.14.19.20). Catalysed by Delta7-sterol 5-desaturase: SC5D.
* 5-Dehydroavenasterol <=> Isofucosterol (R07487, EC 1.3.1.21). Catalysed by 7-dehydrocholesterol reductase: DHCR7.
* Isofucosterol => beta-Sitosterol. Isofucosterol + NADPH + H+ <=> beta-Sitosterol + NADP+ (R07488, EC 1.3.1.-). Catalysed by Delta24-sterol reductase: DHCR24.
* Episterol => 5-Dehydroepisterol. Episterol + 2 Ferrocytochrome b5 + Oxygen + 2 H+ <=> 5-Dehydroepisterol + 2 Ferricytochrome b5 + 2 H2O (R07491, EC 1.14.19.20). Catalysed by Delta7-sterol 5-desaturase: SC5D.
* 5-Dehydroepisterol <=> 24-Methylenecholesterol (R07492, EC 1.3.1.21). Catalysed by 7-dehydrocholesterol reductase: DHCR7.
* 24-Methylenecholesterol => Campesterol. 24-Methylenecholesterol + NADPH + H+ <=> Campesterol + NADP+ (R07493, EC 1.3.1.-). Catalysed by Delta24-sterol reductase: DHCR24.
* Episterol => 5,7,24(28)-Ergostatrienol. Episterol + 2 Ferrocytochrome b5 + Oxygen + 2 H+ <=> 5,7,24(28)-Ergostatrienol + 2 Ferricytochrome b5 + 2 H2O (R07505). Catalysed by Delta7-sterol 5-desaturase: SC5D.
* 24-Methylenecholesterol => 24-epi-Campesterol. 24-Methylenecholesterol + NADPH + H+ <=> 24-epi-Campesterol + NADP+ (R11096, EC 1.3.1.-). Catalysed by Delta24-sterol reductase: DHCR24.
* Lanosterol <=> 24,25-Dihydrolanosterol. Lanosterol + NADPH + H+ <=> 24,25-Dihydrolanosterol + NADP+ (R03689, EC 1.3.1.72). Catalysed by Delta24-sterol reductase: DHCR24.
* Lanosterol => 4,4-Dimethyl-5alpha-cholesta-8,14,24-trien-3beta-ol. Lanosterol + 6 Reduced ferredoxin + 6 H+ + 3 Oxygen <=> 4,4-Dimethyl-5alpha-cholesta-8,14,24-trien-3beta-ol + Formate + 6 Oxidized ferredoxin + 4 H2O (R12323, EC 1.14.15.36). Catalysed by sterol 14alpha-demethylase: 102765294.
* 14-Demethyllanosterol <=> 4,4-Dimethyl-5alpha-cholesta-8-en-3beta-ol. 14-Demethyllanosterol + NADPH + H+ <=> 4,4-Dimethyl-5alpha-cholesta-8-en-3beta-ol + NADP+ (R07499, EC 1.3.1.72). Catalysed by Delta24-sterol reductase: DHCR24.
* Zymosterol <=> 5alpha-Cholesta-7,24-dien-3beta-ol (R04804, EC 5.3.3.5). Catalysed by cholestenol Delta-isomerase: EBP.
* 7-Dehydrodesmosterol <=> 7-Dehydrocholesterol. 7-Dehydrodesmosterol + NADPH + H+ <=> 7-Dehydrocholesterol + NADP+ (R07507, EC 1.3.1.72). Catalysed by Delta24-sterol reductase: DHCR24.
* Lathosterol <=> 5alpha-Cholesta-7,24-dien-3beta-ol. Lathosterol + NADP+ <=> 5alpha-Cholesta-7,24-dien-3beta-ol + NADPH + H+ (R05703, EC 1.3.1.72). Catalysed by Delta24-sterol reductase: DHCR24.
* Cholesterol <=> Desmosterol. Cholesterol + NADP+ <=> Desmosterol + H+ + NADPH (R01457, EC 1.3.1.72). Catalysed by Delta24-sterol reductase: DHCR24.
* Cholesterol <=> Cholesterol ester. Acyl-CoA + Cholesterol <=> CoA + Cholesterol ester (R01461, EC 2.3.1.26). Catalysed by sterol O-acyltransferase: SOAT2 (102752811), SOAT1 (102760492).
* Cholesterol ester => Cholesterol. Cholesterol ester + H2O <=> Cholesterol + Fatty acid (R01462, EC 3.1.1.13). Catalysed by lysosomal acid lipase/cholesteryl ester hydrolase: LIPA (102760878).
* Calcidiol => Secalciferol. Calcidiol + 2 Reduced adrenal ferredoxin + 2 H+ + Oxygen <=> Secalciferol + 2 Oxidized adrenal ferredoxin + H2O (R09516, EC 1.14.15.16). Catalysed by vitamin D3 24-hydroxylase: 102772049.
* Calcitriol => Calcitetrol. Calcitriol + 2 Reduced adrenal ferredoxin + 2 H+ + Oxygen <=> Calcitetrol + 2 Oxidized adrenal ferredoxin + H2O (R09515, EC 1.14.15.16). Catalysed by vitamin D3 24-hydroxylase: 102772049.

The pathway described above: Steroid biosynthesis - Myotis davidii (David's myotis)
KEGG pathway myd00100
Class: Metabolism > Lipid metabolism

Modules complete in this genome:
* Cholecalciferol biosynthesis (M00103)
* Cholesterol biosynthesis, FPP => cholesterol (M00101)
